Receptor: ERBB4
Organism: Pan troglodytes

Ligands in cell-cell communication lists:
- BTC: listed by ConnectomeDB2025; inferred from the human pair; PMID 11254912
- DCN (Decorin): listed by ConnectomeDB2025; inferred from the human pair; PMID 10942781
- EGF: listed by ConnectomeDB2025; inferred from the human pair; PMID 9305636
- EREG: listed by ConnectomeDB2025; inferred from the human pair; PMID 9419975
- HBEGF: listed by ConnectomeDB2025; inferred from the human pair; PMID 9135143
- NRG1: listed by ConnectomeDB2025; inferred from the human pair; PMID 10348342, 10537356, 10995872, 22891299, 8062828, 9565587
- NRG2: listed by ConnectomeDB2025; inferred from the human pair; PMID 9168114, 9168115
- NRG3: listed by ConnectomeDB2025; inferred from the human pair; PMID 9275162, 9772300
- NRG4: listed by ConnectomeDB2025; inferred from the human pair; PMID 10348342
- S100A4: listed by ConnectomeDB2025; inferred from the human pair; PMID 30083275
- TGFA: listed by ConnectomeDB2025; inferred from the human pair; PMID 10918572